Fe-Mo cofactor biosynthesis in Succiniclasticum ruminis

Class: Cofactor biosynthesis. Proteins placed by automatic annotation (unreviewed entries).

Other members. Genes: SAMN04487864_102141 (A0A1G6ILT7), SAMN04487864_11412 (A0A1G6NI65)
